Chromatin organisation > post-translational histone modification > histone lysine methylation > COMPASS histone trimethylation complex > component WDR5
Vanilla planifolia, MapMan bin assignment (PLAZA 5.0)

Identifier: 12.3.3.1.3
Parent bin: Chromatin organisation > post-translational histone modification > histone lysine methylation > COMPASS histone trimethylation complex

Genes assigned to this bin (3):
- HPP92_020621
- HPP92_012269
- HPP92_017535
